L-valine degradation I

Organism: Oryza rufipogon
Source: OrufipogonCyc enzyme list, placed on PMN pathways by enzyme name (computationally predicted pathway/genome database)

Identifier: VALDEG-PWY
Pathway class: L-valine Degradation
Linked pathways: 3-methyl-2-oxobutanoate -> phosphopantothenate biosynthesis I
Evidence in the reference record: computational

Summary (from the reference record of this pathway):
In plants the branched-chain amino acids, leucine, isoleucine and valine, can be broken down. The end products of the catabolic pathways, acetyl-CoA, propionyl-CoA and acetoacetate, enter the TCA cycle to generate energy. The branched-chain amino acids promote their own degradations, but only during seed germination, senescence, or under sugar starvation. It suggests the degradation pathways provide alternative carbon sources for the plant during severe conditions. In addition, the branched-chain amino acids and their derived alpha-keto acids are cytotoxic. Thus the degradation pathways may be an important detoxification mechanism to prevent their build-up. Degradation of the three branched-chain amino acids shares the same enzymes for the initial steps. All the Arabidopsis enzymes for leucine degradation have been detected in mitochondria[PMID 14764908], suggesting a mitochondrial location of the pathway. A few later step enzymes for isoleucine and valine degradation were not detected in this organelle. Rather, they were found in peroxisomes. It is possible that the degradation of isoleucine and valine spans mitochondria and peroxisomes in Arabidopsis[PMID 14764908]. In some other plants including mung bean and sunflower, isolated peroxisomes can convert labeled branched-chain amino acids to propionyl- and acetyl-CoAs. It indicates peroxisomes could be the sole location of branched-chain amino acid degradation pathways in certain species[PMID 16666252, 16667190].

Steps:
1. L-valine + 2-oxoglutarate <=> L-glutamate + 3-methyl-2-oxobutanoate (EC 2.6.1.42; BRANCHED-CHAINAMINOTRANSFERVAL-RXN)
   no enzyme is linked to this step in the database
2. 3-methyl-2-oxobutanoate + coenzyme A + NAD+ => isobutanoyl-CoA + CO2 + NADH (EC 1.2.1.25; 1.2.1.25-RXN)
   no enzyme is linked to this step in the database
3. isobutanoyl-CoA + an oxidized electron-transfer flavoprotein + H+ => methylacrylyl-CoA + a reduced electron-transfer flavoprotein (EC 1.3.8.5; MEPROPCOA-FAD-RXN)
   no enzyme is linked to this step in the database
4. methylacrylyl-CoA + H2O => (S)-3-hydroxy-isobutanoyl-CoA (EC 4.2.1.17; METHYLACYLYLCOA-HYDROXY-RXN)
   no enzyme is linked to this step in the database
5. (S)-3-hydroxy-isobutanoyl-CoA + H2O => (S)-3-hydroxy-isobutanoate + H+ + coenzyme A (EC 3.1.2.4; 3-HYDROXYISOBUTYRYL-COA-HYDROLASE-RXN)
   enzyme: 3-hydroxyisobutyryl-CoA hydrolase, encoded by ORUFI06G21260, ORUFI10G19190, ORUFI10G20520, ORUFI12G08640, ORUFI01G34220
6. (S)-3-hydroxy-isobutanoate + NAD+ => H+ + NADH + (S)-methylmalonate-semialdehyde (EC 1.1.1.31; 3-HYDROXYISOBUTYRATE-DEHYDROGENASE-RXN)
   enzyme: 3-hydroxyisobutyrate dehydrogenase, encoded by ORUFI06G26530
7. (S)-methylmalonate-semialdehyde + coenzyme A + NAD+ + H2O => propanoyl-CoA + hydrogen carbonate + NADH + H+ (EC 1.2.1.27; RXN-11213)
   enzyme: methylmalonate-semialdehyde dehydrogenase, encoded by ORUFI07G05650
8. L-glutamate + (S)-methylmalonate-semialdehyde <=> 2-oxoglutarate + (S)-3-amino-2-methylpropanoate (EC 2.6.1.22; 2.6.1.22-RXN)
   no enzyme is linked to this step in the database
   follows step 6

Genes (7): ORUFI06G21260, ORUFI10G19190, ORUFI10G20520, ORUFI12G08640, ORUFI01G34220, ORUFI06G26530, ORUFI07G05650
